2-deoxy-D-ribose 1-phosphate degradation in Hymenobacter persicinus

Class: Carbohydrate degradation. Proteins placed by automatic annotation (unreviewed entries).

Sub-pathway: D-glyceraldehyde 3-phosphate and acetaldehyde from 2-deoxy-alpha-D-ribose 1-phosphate
Step 2 of 2: deoxyribose-phosphate aldolase (EC 4.1.2.4). Genes: deoC (EWM57_01165, A0A4Q5LJX9)
  2-deoxy-D-ribose 5-phosphate = D-glyceraldehyde 3-phosphate + acetaldehyde [RHEA:12821]
